Fatty acid biosynthesis in Vagococcus silagei

Class: Lipid metabolism. Proteins placed by automatic annotation (unreviewed entries).

Member: beta-ketoacyl-[acyl-carrier-protein] synthase III (EC 2.3.1.180). Genes: fabH (ESZ54_05850, A0A4V3TV29)
  malonyl-[ACP] + acetyl-CoA + H(+) = 3-oxobutanoyl-[ACP] + CO2 + CoA [RHEA:12080]
Member: 3-oxoacyl-[acyl-carrier-protein] reductase (EC 1.1.1.100). Genes: fabG (ESZ54_05830, A0A4S3B8L6)
  a (3R)-hydroxyacyl-[ACP] + NADP(+) = a 3-oxoacyl-[ACP] + NADPH + H(+) [RHEA:17397]
Member: beta-ketoacyl-[acyl-carrier-protein] synthase I (EC 2.3.1.41); beta-ketoacyl-[acyl-carrier-protein] synthase II (EC 2.3.1.179). Genes: fabF (ESZ54_05825, A0A4S3B2B0)
  a fatty acyl-[ACP] + malonyl-[ACP] + H(+) = a 3-oxoacyl-[ACP] + holo-[ACP] + CO2 [RHEA:22836]
  (9Z)-hexadecenoyl-[ACP] + malonyl-[ACP] + H(+) = 3-oxo-(11Z)-octadecenoyl-[ACP] + holo-[ACP] + CO2 [RHEA:55040]
Other members. Genes: acpP (ESZ54_05845, A0A4S3B468), accB (ESZ54_05820, A0A4S3B6B3), acpP (ESZ54_08590, A0A4S3B847)
